One subsystem of 2259134.3 (emmamglass/PATHGENN), a genome-scale metabolic model of Sutterella megalosphaeroides: 8 reactions and 4 genes.
The model file names no subsystems; reactions are grouped by the subsystem or pathway that their identifiers have in BiGG, VMH, KEGG or MetaCyc, so a group may be only a fragment of its pathway.
The model names genes by KEGG entries, such as sme:SMa0151. These are probably homologs, not this organism's own genes.

1. Malonyl-CoA Decarboxylase, EC 4.1.1.9
   H+ + Malonyl-CoA -> CO2 + Acetyl-CoA  (cytosol)
   Genes: sme:SMa0151

2. 3-aminopropanal:NAD+ oxidoreductase, EC 1.2.1.-, 1.2.1.19, 1.2.1.3
   3-Aminopropanal + H2O + NAD <-> beta-Alanine + NADH + 2 H+  (cytosol)
   Genes: sutt:SUTMEG_12740

3. Beta-Alanine:2-Oxoglutarate Aminotransferase, EC 2.6.1.19, 2.6.1.55
   2-Oxoglutarate + beta-Alanine -> L-Glutamate + 3-Oxopropanoate  (cytosol)

4. 3-Oxopropanoate:NADP+ oxidoreductase, EC 1.2.1.15
   H2O + NADP + 3-Oxopropanoate -> NADPH + 2 H+ + Malonate  (cytosol)

5. 3-Hydroxypropionyl-CoA hydro-lyase, EC 4.2.1.116, 4.2.1.17
   3-Hydroxypropanoyl-CoA <-> H2O + Acrylyl-CoA  (cytosol)
   Genes: rav:AAT18_02535

6. Propanoyl-Coa:(Acceptor) 2,3-Oxidoreductase, EC 1.3.99.3
   Acrylyl-CoA + FADH2 -> FAD + Propionyl-CoA  (cytosol)
   Genes: boz:DBV39_08730

7. Propanoyl-CoA:(acceptor) 2,3-oxidoreductase, EC 1.3.99.3
   FAD + Propionyl-CoA -> Acrylyl-CoA + FADH2  (cytosol)

8. L-Aspartate 1-Carboxy-Lyase (Beta-Alanine-Forming), EC 4.1.1.11, 4.1.1.15
   L-Aspartate + H+ -> beta-Alanine + CO2  (cytosol)

Subsystem: beta-Alanine metabolism